Tetrahydrofolate biosynthesis in Algoriphagus boritolerans DSM 17298 = JCM 18970

Class: Cofactor biosynthesis. Proteins placed by automatic annotation (unreviewed entries).

Sub-pathway: 2-amino-4-hydroxy-6-hydroxymethyl-7,8-dihydropteridine diphosphate from 7,8-dihydroneopterin triphosphate
Step 3 of 4: dihydroneopterin aldolase (EC 4.1.2.25). Genes: SAMN03080598_00231 (A0A1H5S0Z6)
  7,8-dihydroneopterin = 6-hydroxymethyl-7,8-dihydropterin + glycolaldehyde [RHEA:10540]

Sub-pathway: 5,6,7,8-tetrahydrofolate from 7,8-dihydrofolate
Step 1 of 1: dihydrofolate reductase (EC 1.5.1.3). Genes: SAMN03080598_02871 (A0A1H5Y7X4)
  (6S)-5,6,7,8-tetrahydrofolate + NADP(+) = 7,8-dihydrofolate + NADPH + H(+) [RHEA:15009]

Not placed at a step:
Other members. Genes: SAMN03080598_03828 (A0A1H6A0V7)
